Organism: Prauserella sediminis. Proteins placed by automatic annotation (unreviewed entries).

Member: 5-amino-6-(D-ribitylamino)uracil--L-tyrosine 4-hydroxyphenyl transferase (EC 2.5.1.147); 7,8-didemethyl-8-hydroxy-5-deazariboflavin synthase (EC 4.3.1.32). Genes: FB384_000913 (A0A839XJQ9)
  5-amino-6-(D-ribitylamino)uracil + L-tyrosine + S-adenosyl-L-methionine = 5-amino-5-(4-hydroxybenzyl)-6-(D-ribitylimino)-5,6-dihydrouracil + 2-iminoacetate + 5'-deoxyadenosine + L-methionine + H(+) [RHEA:55200]
  5-amino-5-(4-hydroxybenzyl)-6-(D-ribitylimino)-5,6-dihydrouracil + S-adenosyl-L-methionine = 7,8-didemethyl-8-hydroxy-5-deazariboflavin + 5'-deoxyadenosine + L-methionine + NH4(+) + H(+) [RHEA:55204]

Pathway: coenzyme F0 biosynthesis (cofactor biosynthesis) in Prauserella sediminis.
